3',5'-cyclic di-GMP biosynthesis in Paraburkholderia bannensis

Class: Purine metabolism. Proteins placed by automatic annotation (unreviewed entries).

Member: diguanylate cyclase (EC 2.7.7.65). Genes: F4827_002076 (A0A7W9TVJ7)
  2 GTP = 3',3'-c-di-GMP + 2 diphosphate [RHEA:24898]
